Glutathione biosynthesis in Amblyomma parvum

Class: Sulfur metabolism. Proteins placed by automatic annotation (unreviewed entries).

Other members. Genes: A0A023FVU5
